Prupe.2G233600 targets
Prunus persica, PlantRegMap

Method: promoter motif matches that lie in conserved elements or pass the FunTFBS conservation filter

Targets with a functional binding site (FunTFBS) (312):
Prupe.1G137800, Prupe.8G141600, Prupe.3G171600, Prupe.1G325100, Prupe.7G068800, Prupe.1G356900, Prupe.6G250700, Prupe.3G196200, Prupe.3G042900, Prupe.6G147600, Prupe.6G322900, Prupe.6G117900, Prupe.4G097600, Prupe.1G127100, Prupe.5G061300, Prupe.1G561700, Prupe.4G271900, Prupe.3G213100, Prupe.5G007200, Prupe.6G093600, Prupe.4G162300, Prupe.7G142500, Prupe.2G133600, Prupe.2G140200, Prupe.6G271300,
Prupe.1G010500, Prupe.1G170600, Prupe.2G035500, Prupe.4G078100, Prupe.7G108200, Prupe.8G178200, Prupe.7G050400, Prupe.8G104000, Prupe.3G315000, Prupe.7G063200, Prupe.2G093500, Prupe.3G105200, Prupe.6G180900, Prupe.6G269700, Prupe.6G227500, Prupe.4G157100, Prupe.6G259400, Prupe.2G261400, Prupe.7G245400, Prupe.3G057300, Prupe.4G250200, Prupe.8G016600, Prupe.4G144000, Prupe.1G142500, Prupe.1G106400,
Prupe.7G117000, Prupe.4G150300, Prupe.4G173700, Prupe.1G193300, Prupe.1G017400, Prupe.1G560200, Prupe.6G075100, Prupe.2G077000, Prupe.3G129300, Prupe.2G318500, Prupe.1G167300, Prupe.7G104100, Prupe.1G280900, Prupe.1G423900, Prupe.6G268100, Prupe.2G173100, Prupe.7G194600, Prupe.5G048600, Prupe.1G203000, Prupe.2G090800, Prupe.4G146200, Prupe.7G100400, Prupe.4G099200, Prupe.3G184300, Prupe.6G141500,
Prupe.1G242800, Prupe.4G072800, Prupe.1G402800, Prupe.8G157100, Prupe.7G137900, Prupe.2G186200, Prupe.1G270500, Prupe.1G134000, Prupe.6G038400, Prupe.4G111600, Prupe.1G132800, Prupe.6G193100, Prupe.2G253500, Prupe.6G170300, Prupe.1G557800, Prupe.6G069400, Prupe.7G173900, Prupe.5G230600, Prupe.8G021600, Prupe.5G210000, Prupe.8G145300, Prupe.7G265100, Prupe.5G177500, Prupe.1G580900, Prupe.4G140100,
Prupe.3G004400, Prupe.8G241000, Prupe.4G280000, Prupe.8G232700, Prupe.3G174700, Prupe.7G271600, Prupe.1G580100, Prupe.1G056600, Prupe.4G179400, Prupe.4G011800, Prupe.8G111100, Prupe.7G040800, Prupe.6G038500, Prupe.2G082700, Prupe.1G441600, Prupe.1G446800, Prupe.2G107500, Prupe.4G204200, Prupe.6G233600, Prupe.6G159700, Prupe.2G052900, Prupe.3G000600, Prupe.6G134000, Prupe.8G234800, Prupe.3G143400,
Prupe.8G214800, Prupe.5G039100, Prupe.8G058700, Prupe.5G104800, Prupe.4G239800, Prupe.5G203200, Prupe.5G036400, Prupe.5G124000, Prupe.6G305000, Prupe.4G036400, Prupe.8G053400, Prupe.7G255100, Prupe.4G190000, Prupe.7G169300, Prupe.1G396700, Prupe.7G082000, Prupe.3G084200, Prupe.5G226300, Prupe.7G010400, Prupe.3G098500, Prupe.3G024700, Prupe.6G204200, Prupe.4G027900, Prupe.8G072900, Prupe.3G080100,
Prupe.3G111700, Prupe.5G137500, Prupe.3G298400, Prupe.1G347400, Prupe.3G162800, Prupe.1G552000, Prupe.3G198700, Prupe.6G319000, Prupe.2G216700, Prupe.6G307100, Prupe.1G525900, Prupe.5G090900, Prupe.3G266400, Prupe.3G282400, Prupe.8G249800, Prupe.7G214300, Prupe.7G155100, Prupe.3G178700, Prupe.3G290700, Prupe.4G271400, Prupe.1G423300, Prupe.2G202800, Prupe.7G023500, Prupe.6G108500, Prupe.4G098300,
Prupe.6G176300, Prupe.4G091300, Prupe.8G266600, Prupe.4G123300, Prupe.6G336100, Prupe.1G193900, Prupe.6G311600, Prupe.3G262200, Prupe.4G168200, Prupe.6G178400, Prupe.3G003300, Prupe.4G086400, Prupe.6G201900, Prupe.6G181700, Prupe.7G019800, Prupe.6G055400, Prupe.4G225000, Prupe.8G267500, Prupe.3G267900, Prupe.7G047300, Prupe.8G103800, Prupe.4G026300, Prupe.7G025000, Prupe.7G016600, Prupe.7G149000,
Prupe.2G288500, Prupe.7G152700, Prupe.1G445500, Prupe.1G579200, Prupe.1G225900, Prupe.1G452400, Prupe.6G159600, Prupe.5G027100, Prupe.1G171300, Prupe.2G121200, Prupe.6G008800, Prupe.5G150700, Prupe.3G117100, Prupe.2G100000, Prupe.2G020200, Prupe.4G008600, Prupe.3G237500, Prupe.5G177400, Prupe.1G266600, Prupe.8G190900, Prupe.2G019900, Prupe.5G106500, Prupe.2G022900, Prupe.7G072800, Prupe.3G026600,
Prupe.6G344700, Prupe.6G022200, Prupe.7G225800, Prupe.3G060100, Prupe.3G133500, Prupe.7G218800, Prupe.6G178500, Prupe.1G358300, Prupe.8G121000, Prupe.6G150800, Prupe.1G177100, Prupe.6G052200, Prupe.2G151600, Prupe.6G133600, Prupe.6G211200, Prupe.4G114900, Prupe.6G197600, Prupe.4G004700, Prupe.3G075400, Prupe.8G196100, Prupe.6G225100, Prupe.1G153200, Prupe.3G107400, Prupe.6G271400, Prupe.5G188000,
Prupe.1G086300, Prupe.5G143100, Prupe.1G522900, Prupe.7G164500, Prupe.1G341100, Prupe.6G065600, Prupe.1G154100, Prupe.1G098100, Prupe.6G185300, Prupe.2G040800, Prupe.1G330500, Prupe.1G343600, Prupe.3G271300, Prupe.1G220200, Prupe.1G197500, Prupe.5G176200, Prupe.4G285900, Prupe.4G134400, Prupe.1G065700, Prupe.4G112300, Prupe.4G078200, Prupe.6G190000, Prupe.8G114400, Prupe.3G144000, Prupe.3G070300,
Prupe.4G140600, Prupe.6G097700, Prupe.1G264200, Prupe.2G232600, Prupe.3G136600, Prupe.8G123400, Prupe.2G146400, Prupe.2G244600, Prupe.2G172900, Prupe.4G000100, Prupe.8G154700, Prupe.6G131500, Prupe.6G189700, Prupe.1G228400, Prupe.7G154400, Prupe.3G306200, Prupe.3G253100, Prupe.6G212700, Prupe.5G051200, Prupe.6G174600, Prupe.1G268800, Prupe.3G213700, Prupe.6G118400, Prupe.2G175300, Prupe.3G086900,
Prupe.2G217800, Prupe.5G126900, Prupe.5G099800, Prupe.6G198400, Prupe.4G218000, Prupe.4G157800, Prupe.5G035600, Prupe.3G014400, Prupe.3G293300, Prupe.5G210100, Prupe.2G227300, Prupe.4G197300

Targets with a motif in a conserved element (394):
Prupe.4G090800, Prupe.3G023900, Prupe.6G309600, Prupe.2G167900, Prupe.3G046100, Prupe.3G292300, Prupe.7G157600, Prupe.6G350600, Prupe.5G128800, Prupe.6G002400, Prupe.5G187900, Prupe.7G055900, Prupe.8G203800, Prupe.4G171100, Prupe.6G303700, Prupe.1G155300, Prupe.6G002800, Prupe.1G018200, Prupe.5G194500, Prupe.5G191200, Prupe.3G311300, Prupe.6G179300, Prupe.5G235500, Prupe.4G180100, Prupe.1G252700,
Prupe.1G290800, Prupe.4G247800, Prupe.1G034300, Prupe.3G017300, Prupe.2G320300, Prupe.7G086400, Prupe.6G052300, Prupe.5G202900, Prupe.5G025000, Prupe.1G572500, Prupe.6G265600, Prupe.8G040000, Prupe.1G319700, Prupe.6G154700, Prupe.6G099400, Prupe.5G121800, Prupe.3G231100, Prupe.3G292600, Prupe.2G070100, Prupe.3G039300, Prupe.3G231000, Prupe.1G513600, Prupe.3G096100, Prupe.6G179800, Prupe.4G030900,
Prupe.4G160200, Prupe.5G180000, Prupe.4G145700, Prupe.4G139900, Prupe.5G166200, Prupe.1G333600, Prupe.2G281500, Prupe.5G087500, Prupe.6G098800, Prupe.1G007600, Prupe.6G001300, Prupe.7G146900, Prupe.4G198000, Prupe.3G099300, Prupe.1G222300, Prupe.1G022900, Prupe.2G077200, Prupe.7G228100, Prupe.5G111600, Prupe.8G021000, Prupe.5G101100, Prupe.2G181900, Prupe.5G210600, Prupe.8G224900, Prupe.5G034300,
Prupe.6G071400, Prupe.7G194700, Prupe.1G304700, Prupe.4G175800, Prupe.6G249700, Prupe.2G076500, Prupe.5G068000, Prupe.5G076200, Prupe.5G123200, Prupe.7G248400, Prupe.1G412300, Prupe.1G147900, Prupe.3G238000, Prupe.5G151300, Prupe.4G006800, Prupe.4G004400, Prupe.4G265800, Prupe.4G231900, Prupe.3G042400, Prupe.3G272700, Prupe.4G231400, Prupe.5G091300, Prupe.3G088900, Prupe.2G280100, Prupe.7G082400,
Prupe.1G304900, Prupe.4G145200, Prupe.6G222600, Prupe.1G189000, Prupe.6G114100, Prupe.7G195900, Prupe.5G239600, Prupe.5G208800, Prupe.5G030400, Prupe.8G093200, Prupe.3G114900, Prupe.8G184100, Prupe.5G146100, Prupe.1G000200, Prupe.5G080400, Prupe.6G360900, Prupe.1G320000, Prupe.6G113900, Prupe.5G130800, Prupe.1G494200, Prupe.8G240600, Prupe.5G201400, Prupe.6G031700, Prupe.3G174500, Prupe.5G064100,
Prupe.3G131100, Prupe.6G185800, Prupe.2G092600, Prupe.4G124400, Prupe.6G340100, Prupe.8G239700, Prupe.3G064500, Prupe.5G087200, Prupe.1G314000, Prupe.7G142300, Prupe.7G109400, Prupe.6G080400, Prupe.8G142500, Prupe.2G039000, Prupe.2G104500, Prupe.4G289000, Prupe.8G036600, Prupe.2G098800, Prupe.4G164400, Prupe.6G347500, Prupe.4G254000, Prupe.1G454300, Prupe.6G313300, Prupe.7G092000, Prupe.5G080200,
Prupe.1G585100, Prupe.6G330400, Prupe.5G167100, Prupe.6G120000, Prupe.8G043700, Prupe.1G121900, Prupe.4G239700, Prupe.5G233100, Prupe.1G039700, Prupe.2G216000, Prupe.1G450500, Prupe.2G216100, Prupe.3G209900, Prupe.4G108800, Prupe.8G022600, Prupe.1G006600, Prupe.4G065100, Prupe.8G183200, Prupe.2G118400, Prupe.6G331500, Prupe.5G191100, Prupe.1G148000, Prupe.1G320700, Prupe.6G186300, Prupe.6G146800,
Prupe.5G063900, Prupe.5G128700, Prupe.1G125900, Prupe.5G075700, Prupe.1G235000, Prupe.5G212600, Prupe.1G430600, Prupe.6G290600, Prupe.5G184000, Prupe.6G332500, Prupe.3G212100, Prupe.5G065400, Prupe.3G043400, Prupe.6G270900, Prupe.3G290800, Prupe.2G176400, Prupe.6G071700, Prupe.3G074300, Prupe.1G567400, Prupe.7G144400, Prupe.2G290400, Prupe.8G183100, Prupe.2G184600, Prupe.7G233000, Prupe.7G171300,
Prupe.2G215600, Prupe.4G074600, Prupe.5G179100, Prupe.1G251600, Prupe.1G259600, Prupe.3G243200, Prupe.6G001500, Prupe.4G061900, Prupe.1G089700, Prupe.6G089600, Prupe.6G062600, Prupe.3G296100, Prupe.6G270000, Prupe.3G144100, Prupe.6G032300, Prupe.1G114800, Prupe.2G071700, Prupe.3G104200, Prupe.6G025600, Prupe.5G081500, Prupe.4G069900, Prupe.6G182400, Prupe.1G084700, Prupe.1G122300, Prupe.6G001400,
Prupe.3G187000, Prupe.3G072500, Prupe.4G073800, Prupe.5G139800, Prupe.5G001700, Prupe.4G155900, Prupe.6G029300, Prupe.7G201000, Prupe.2G279000, Prupe.4G242400, Prupe.6G106200, Prupe.1G432100, Prupe.5G239700, Prupe.7G220600, Prupe.5G169800, Prupe.5G066400, Prupe.6G257300, Prupe.1G240800, Prupe.8G193400, Prupe.4G185000, Prupe.5G064500, Prupe.6G362600, Prupe.4G101100, Prupe.3G030000, Prupe.7G013800,
Prupe.7G120500, Prupe.8G040300, Prupe.6G281600, Prupe.1G181800, Prupe.4G170200, Prupe.1G305400, Prupe.4G064700, Prupe.3G274900, Prupe.3G238100, Prupe.5G005600, Prupe.1G071900, Prupe.1G207500, Prupe.1G374700, Prupe.3G025400, Prupe.7G206400, Prupe.5G225100, Prupe.3G200200, Prupe.7G270100, Prupe.5G212700, Prupe.4G238100, Prupe.4G273800, Prupe.6G097500, Prupe.1G222700, Prupe.6G024000, Prupe.4G018700,
Prupe.3G315300, Prupe.1G046100, Prupe.1G282500, Prupe.2G320400, Prupe.6G323700, Prupe.5G135100, Prupe.1G325000, Prupe.1G260700, Prupe.3G191600, Prupe.5G231600, Prupe.3G173500, Prupe.1G258200, Prupe.3G261200, Prupe.3G257500, Prupe.1G402100, Prupe.2G183300, Prupe.1G442600, Prupe.5G101400, Prupe.4G278500, Prupe.2G017200, Prupe.3G097100, Prupe.2G321200, Prupe.1G241600, Prupe.8G020500, Prupe.6G210200,
Prupe.1G089400, Prupe.4G061300, Prupe.4G125600, Prupe.6G102200, Prupe.3G059400, Prupe.3G052400, Prupe.5G074000, Prupe.1G001300, Prupe.3G212300, Prupe.6G126000, Prupe.6G001700, Prupe.6G003000, Prupe.2G134200, Prupe.3G041800, Prupe.1G040300, Prupe.6G249600, Prupe.1G244400, Prupe.1G469300, Prupe.4G280900, Prupe.3G048600, Prupe.3G239600, Prupe.5G037800, Prupe.6G262800, Prupe.2G243200, Prupe.3G296000,
Prupe.6G145700, Prupe.6G349800, Prupe.2G033100, Prupe.4G090100, Prupe.6G034700, Prupe.4G106900, Prupe.6G118900, Prupe.5G101200, Prupe.1G208000, Prupe.2G258300, Prupe.4G172400, Prupe.1G013700, Prupe.2G298100, Prupe.5G170700, Prupe.3G257100, Prupe.2G275500, Prupe.8G123500, Prupe.1G014900, Prupe.4G015700, Prupe.4G131800, Prupe.2G007600, Prupe.1G452200, Prupe.5G097400, Prupe.3G192700, Prupe.3G173000,
Prupe.4G268200, Prupe.6G000500, Prupe.4G016500, Prupe.6G223100, Prupe.3G093400, Prupe.4G205500, Prupe.3G281500, Prupe.8G189200, Prupe.2G241900, Prupe.8G143400, Prupe.1G385900, Prupe.2G002200, Prupe.1G374600, Prupe.4G096000, Prupe.8G017000, Prupe.2G251000, Prupe.1G587400, Prupe.6G018000, Prupe.5G088900, Prupe.3G011800, Prupe.3G282100, Prupe.4G186800, Prupe.1G424500, Prupe.6G002500, Prupe.5G066500,
Prupe.1G216100, Prupe.6G327600, Prupe.3G106900, Prupe.1G289500, Prupe.1G117200, Prupe.4G102200, Prupe.3G115300, Prupe.8G201100, Prupe.4G081400, Prupe.6G090800, Prupe.6G033900, Prupe.3G080000, Prupe.7G174300, Prupe.4G249500, Prupe.3G120200, Prupe.8G131900, Prupe.6G318500, Prupe.8G193900, Prupe.5G060300
